anthocyanidin modification (Arabidopsis)

Organism: Thellungiella parvula
Source: TparvulaCyc enzyme list, placed on PMN pathways by enzyme name (computationally predicted pathway/genome database)

Steps:
1. cyanidin + UDP-α-D-glucose => cyanidin-3-O-β-D-glucoside + UDP + H+ (EC 2.4.1.115; RXN1F-775)
   no enzyme is linked to this step in the database
2. cyanidin-3-O-β-D-glucoside + UDP-α-D-xylose => cyanidin 3-O-β-D-sambubioside + UDP + H+ (EC 2.4.2.51; RXN-15326)
   enzyme: cyanidin 3-O-glucoside 2''-O-xylosyltransferase, encoded by TP4G02010, TP1G37400, TP6G16060, TP6G16070, TP6G16080, TP6G16090, TP_UN0727_002
3. cyanidin 3-O-β-D-sambubioside + (E)-4-coumaroyl-CoA + H+ => cyanidin 3-O-β-D-(p-coumaroyl)-sambubioside + coenzyme A (EC 2.3.1; RXN-15329)
   enzyme: cyanidin 3-O-sambubioside 6''-O-p-coumaroyltransferase, encoded by TP_UN0788_001
4. cyanidin-3-O-β-D-glucoside + (E)-4-coumaroyl-CoA => cyanidin 3-O-β-D-p-coumaroylglucoside + coenzyme A (EC 2.3.1; RXN-15327)
   enzyme: cyanidin 3-O-glucoside 6''-O-p-coumaroyltransferase, encoded by TP_UN0788_001
   follows step 1
5. cyanidin 3-O-β-D-p-coumaroylglucoside + UDP-α-D-xylose => cyanidin 3-O-β-D-(p-coumaroyl)-sambubioside + UDP (EC 2.4.2; RXN-15328)
   enzyme: cyanidin 3-O-p-coumaroylglucoside 2-O\"-xylosyltransferase, encoded by TP4G02010, TP1G37400, TP6G16060, TP6G16070, TP6G16080, TP6G16090, TP_UN0727_002
6. cyanidin 3-O-β-D-(p-coumaroyl)-sambubioside + UDP-α-D-glucose => cyanidin 3-O-[2"-O-(xylosyl)-6"-O-(p-coumaroyl) glucoside] 5-O-glucoside + UDP (EC 2.4.1; RXN-15330)
   enzyme: cyanidin 3-O-[2\"-O-(xylosyl)-6\"-O-(p-coumaroyl) glucoside] 5-O-glucosyltransferase, encoded by TP7G11910
   follows step 3
7. cyanidin 3-O-[2"-O-(xylosyl)-6"-O-(p-coumaroyl) glucoside] 5-O-glucoside + malonyl-CoA + H+ => cyanidin 3-O-[2"-O-(xylosyl)-6"-O-(p-coumaroyl) glucoside] 5-O-malonylglucoside + coenzyme A (EC 2.3.1; RXN-15331)
   enzyme: cyanidin 3-O-[2\"-O-(xylosyl)-6\"-O-(p-coumaroyl) glucoside] 5-O-glucoside malonyltransferase, encoded by TP2G18020
8. cyanidin 3-O-[2"-O-(xylosyl)-6"-O-(p-coumaroyl) glucoside] 5-O-malonylglucoside + 1-O-sinapoyl-β-D-glucose => cyanidin 3-O-[2"-O-(2"'-O-(sinapoyl) xylosyl) 6"-O-(p-coumaroyl) glucoside] 5-O-[6""-O-(malonyl) glucoside + D-glucopyranose (EC 2.3.1; RXN-15332)
   enzyme: cyanidin 3-O-[2\"-O-(2\"'-O-(sinapoyl) xylosyl) 6\"-O-(p-coumaroyl) glucoside] 5-O-[6\"\"-O-(malonyl) glucoside] sinapoyltransferase, encoded by TP4G02000, TP6G27520, TP_UN0042_002
9. cyanidin 3-O-[2"-O-(2"'-O-(sinapoyl) xylosyl) 6"-O-(p-coumaroyl) glucoside] 5-O-[6""-O-(malonyl) glucoside + 1-O-sinapoyl-β-D-glucose => cyanidin 3-O-[2"-O-(2"'-O-(sinapoyl) xylosyl) 6"-O-(p-O-(glucosyl)-p-coumaroyl) glucoside] 5-O-[6""-O-(malonyl) glucoside + sinapate + H+ (EC 2.4.1; RXN-15333)
   no enzyme is linked to this step in the database

Genes (13): TP4G02010, TP1G37400, TP6G16060, TP6G16070, TP6G16080, TP6G16090, TP_UN0727_002, TP_UN0788_001, TP7G11910, TP2G18020, TP4G02000, TP6G27520, TP_UN0042_002

Identifier: PWY-7450
Synonyms: Arabidopsis anthocyanin A11 biosynthesis
Pathway class: Anthocyanin Biosynthesis
Linked pathways: cyanidin -> anthocyanin biosynthesis
Evidence in the reference record: experimental
References: PMID 20035037, 11830144, 15807784, 21899608, 17425720, 17292360, 17600138, 23298714

Summary (from the reference record of this pathway):
The phenylpropanoid biosynthesis (see phenylpropanoid biosynthesis, initial reactions, phenylpropanoid biosynthesis) generates a multitude of compounds involved in structural integrity, plant defense and interactions with the biotic and abiotic environment [PMID 20035037]. It is also the gateway to a number of phenylpropanoid derivatives, for instance flavonoids which fulfill important roles in the reproduction and survival of plants. The model plant Arabidopsis thaliana represents the most thoroughly researched plant in terms of elucidating the biosynthetic routes, enzymes, encoding genes and regulatory aspects of the diverse compound classes originating from the basic phenylpropanoids. Descendants of this compounds, e.g. simple anthocyanins are often further modified by sequential hydroxylation, methylation, glucosylation and acylation which often results in complex anthocyanin structures such as the main anthocyanin found in Arabidopsis, i.e. -O-(2 [PMID 11830144]. Such modifications are discussed as metabolic events which may alter light-absorption properties, stabilize pigments, effect water solubility, lower enzymatic degradation and enhance their bioavailability in diet. The pathway depicted above describes the biosynthetic route of this compound also referred to as A11 according to the classification of [PMID 15807784]. Although the various steps leading to A11 have been enzymatically characterized and the reaction sequence is supported by experimental data certain modifications may still occur in a different order, for instance the xylosylation [PMID 21899608] or early acylation [PMID 17425720] of cyanidin-3-O-β-D-glucoside which is illustrated by the fork in the pathway which eventually merges into the formation of -O-xylosyl) 6. Nevertheless, in general the biosynthetic route to A11 is thought to proceed in a defined order rather than in a network of reactions [PMID 17425720]. Oftentimes enzymes catalyzing modification steps in secondary metabolism are characterized by broad substrate specificity and may not be identifiable through sequence homology which requires variegated approaches including transcriptomics and metabolomics analyses [PMID 17425720, 15807784, 17292360, 15908604]. The xylosylation at C-2" and the coumaryolation at C-6" appear to be the first modifications of cyanidin-3-O-β-D-glucoside because cyanidin 3,5-di-O-β-D-glucoside is not a suitable acceptor for the corresponding cyanidin 2"-xylosyltransferase [PMID 21899608] and cyanidin 6"-coumaroyltransferase [PMID 17425720]. Following the 5-O-glucosylation of -O-xylosyl) 6 [PMID 15807784] malonysation of the 5-Oglucose moiety is next because the cyanidin 5-O-glucoside 6"-O-malonyltransferase (5MaT) does not accept more advanced modified cyanide where the coumaroyl group has been further glucosylated [PMID 17292360]. In vivo experiments with Arabidopsis mutants with a knocked out serine carboxypeptidase-like (SCPL) enzyme that catalyzes sinapoylation indicate that this is the second to last step in the A11 formation [PMID 17600138] which biosynthesis is finalized by an acylglucose dependent anthocyanin glucosyltransferase [PMID 23298714].
